Peptidoglycan recycling in Halopseudomonas phragmitis

Class: Cell wall biogenesis. Proteins placed by automatic annotation (unreviewed entries).

Member: anhydro-N-acetylmuramic acid kinase (EC 2.7.1.170). Genes: anmK (BVH74_02920, A0A1V0B1L0)
  1,6-anhydro-N-acetyl-beta-muramate + ATP + H2O = N-acetyl-D-muramate 6-phosphate + ADP + H(+) [RHEA:24952]
Member: UDP-N-acetylmuramate L-alanyl-gamma-D-glutamyl-meso-2,6-diaminoheptanedioate ligase (EC 6.3.2.45). Genes: mpl (BVH74_09095, A0A1V0B4Q9)
  UDP-N-acetyl-alpha-D-muramate + L-alanyl-gamma-D-glutamyl-meso-2,6-diaminopimelate + ATP = UDP-N-acetyl-alpha-D-muramoyl-L-alanyl-gamma-D-glutamyl-meso-2,6-diaminopimelate + ADP + phosphate + H(+) [RHEA:29563]
Other members. Genes: nagZ (BVH74_12940, A0A1V0B6Q7)
